Lipoprotein biosynthesis (diacylglyceryl transfer) in Natronospirillum operosum

Class: Protein modification. Proteins placed by automatic annotation (unreviewed entries).

Member: phosphatidylglycerol--prolipoprotein diacylglyceryl transferase (EC 2.5.1.145). Genes: lgt (E4656_09300, A0A4Z0WA63)
  L-cysteinyl-[prolipoprotein] + a 1,2-diacyl-sn-glycero-3-phospho-(1'-sn-glycerol) = an S-1,2-diacyl-sn-glyceryl-L-cysteinyl-[prolipoprotein] + sn-glycerol 1-phosphate + H(+) [RHEA:56712]
